ccrgem Chondrus 1.3: (4Z,7Z,10Z,13Z,16Z)-docosapentaenoate biosynthesis (6-desaturase)
Organism: Chondrus crispus
4 reactions and 15 genes.

reaction | equation | compartment | EC | gene rule | PMID
RXN-17112 | 2 H+ + 2 a ferrocytochrome b5 + (9Z,12Z,15Z,18Z)-tetracosatetraenoyl-CoA + oxygen => 2 H2O + 2 a ferricytochrome b5 + (6Z,9Z,12Z,15Z,18Z)-tetracosapentaenoyl-CoA | cytosol | - | CHC_T00008879001_1 | -
acyl-CoA oxidase | oxygen + (6Z,9Z,12Z,15Z,18Z)-tetracosapentaenoyl-CoA => (2E,6Z,9Z,12Z,15Z,18Z)-tetracosahexaenoyl-CoA + hydrogen peroxide | cytosol | - | (CHC_T00008478001_1) or (CHC_T00009142001_1) or (CHC_T00007910001_1) or (CHC_T00009531001_1) or (CHC_T00008935001_1) or (CHC_T00008400001_1) or (CHC_T00008400001) or (CHC_T00009531001) or (CHC_T00008935001) or (CHC_T00009142001) | -
RXN-17114 | (2E,6Z,9Z,12Z,15Z,18Z)-tetracosahexaenoyl-CoA + H2O => (3S)-hydroxy-(6Z,9Z,12Z,15Z,18Z)-tetracosapentaenoyl-CoA | cytosol | - | (CHC_T00009190001_1) or (CHC_T00009110001_1) or (CHC_T00009349001_1) or (CHC_T00009422001_1) | -
rxn07743 | CoA + 3-oxo-(6Z,9Z,12Z,15Z,18Z)-tetracosapentaenoyl-CoA => (4Z,7Z,10Z,13Z,16Z)-docosapentaenoyl-CoA + acetyl-CoA | cytosol | - | (CHC_T00009349001_1) or (CHC_T00009422001_1) | -